Organism: Heliornis fulica. Proteins placed by automatic annotation (unreviewed entries).

Member: NAD(P)H oxidase (H2O2-forming) (EC 1.6.3.1). Genes: Duox2 (HELFUL_R11009, A0A7L2B3N0)
  NADH + O2 + H(+) = H2O2 + NAD(+) [RHEA:11264]
  NADPH + O2 + H(+) = H2O2 + NADP(+) [RHEA:11260]
Member: iodide peroxidase (EC 1.11.1.8). Genes: Tpo (HELFUL_R14212, A0A7L2BB56)
  [thyroglobulin]-3-iodo-L-tyrosine + iodide + H2O2 + H(+) = [thyroglobulin]-3,5-diiodo-L-tyrosine + 2 H2O [RHEA:48960]
  [thyroglobulin]-L-tyrosine + iodide + H2O2 + H(+) = [thyroglobulin]-3-iodo-L-tyrosine + 2 H2O [RHEA:48956]
  2 [thyroglobulin]-3,5-diiodo-L-tyrosine + H2O2 = [thyroglobulin]-L-thyroxine + [thyroglobulin]-dehydroalanine + 2 H2O [RHEA:48964]
  2 iodide + H2O2 + 2 H(+) = diiodine + 2 H2O [RHEA:23336]
  [thyroglobulin]-3-iodo-L-tyrosine + [thyroglobulin]-3,5-diiodo-L-tyrosine + H2O2 = [thyroglobulin]-3,3',5-triiodo-L-thyronine + [thyroglobulin]-dehydroalanine + 2 H2O [RHEA:48968]

Pathway: thyroid hormone biosynthesis (hormone biosynthesis) in Heliornis fulica.
